MapMan bin: Lipid metabolism > glycerolipid biosynthesis > diacylglycerol > phosphatidate phosphatase (LPP-beta)
Species: Lolium perenne
Database: MapMan bin assignment (PLAZA 5.0)
Identifier: 5.2.2.2
Parent bin: Lipid metabolism > glycerolipid biosynthesis > diacylglycerol

Genes assigned to this bin (1):
- V3.Lp_chr6_0G13030
